# Aminobenzoate degradation - Brenneria goodwinii
KEGG pathway bgj00627
Organism: Brenneria goodwinii (Prokaryotes > Bacteria > Enterobacteria > Brenneria)
Projected from a reference pathway through KEGG orthologs, so not all of it need apply to this organism.
Only part of this genome's gene assignments is listed here.
Class: Metabolism > Xenobiotics biodegradation and metabolism

Reactions
* Benzoyl phosphate => Benzoate. Benzoyl phosphate + H2O <=> Benzoate + Orthophosphate (R01421, EC 3.6.1.7). Catalysed by acylphosphatase: AWC36_05310.
* 4-Hydroxyphenylglyoxylate => 4-Hydroxybenzaldehyde. 4-Hydroxyphenylglyoxylate <=> 4-Hydroxybenzaldehyde + CO2 (R02672, EC 4.1.1.7). Catalysed by benzoylformate decarboxylase: AWC36_09695.
* alpha-Oxo-benzeneacetic acid => Benzaldehyde. alpha-Oxo-benzeneacetic acid <=> Benzaldehyde + CO2 (R01764, EC 4.1.1.7). Catalysed by benzoylformate decarboxylase: AWC36_09695.
* Phenol => 4-Hydroxybenzoate. 4-Hydroxybenzoate <=> Phenol + CO2 (R01238, EC 4.1.1.61). Catalysed by flavin prenyltransferase: AWC36_03070, AWC36_14205.
* Benzonitrile => Benzoate. Benzonitrile + 2 H2O <=> Benzoate + Ammonia (R05591, EC 3.5.5.1). Catalysed by nitrilase: AWC36_03460, AWC36_03710.
* Benzamide => Benzoate. Benzamide + H2O <=> Benzoate + Ammonia (R05590, EC 3.5.1.4). Catalysed by amidase: AWC36_00435, AWC36_02515, AWC36_03765, AWC36_10305, AWC36_19315.
* Gallate => 1,2,3-Trihydroxybenzene. Gallate <=> 1,2,3-Trihydroxybenzene + CO2 (R03247, EC 4.1.1.59). Catalysed by gallate decarboxylase subunit C: AWC36_14210.
* 1,2,3-Trihydroxybenzene <=> Phloroglucinol (R04297, EC 5.4.4.9). Catalysed by pyrogallol-phloroglucinol isomerase large subunit: AWC36_10965; pyrogallol-phloroglucinol isomerase small subunit: AWC36_10960.
* 3-Hydroxy-5-oxohexanoate => 3-Hydroxy-5-oxohexanoyl-CoA. 3-Hydroxy-5-oxohexanoate + Acetyl-CoA <=> 3-Hydroxy-5-oxohexanoyl-CoA + Acetate (R07832, EC 2.8.3.8). Catalysed by acetate CoA/acetoacetate CoA-transferase alpha subunit: AWC36_10225, AWC36_12600; acetate CoA/acetoacetate CoA-transferase beta subunit: AWC36_10220, AWC36_12595; acetate CoA-transferase: AWC36_00945.
